MapMan bin: Protein translocation > nucleus > nucleocytoplasmic transport > nuclear pore complex (NPC) > central subcomplex > nucleoporin (NUP58)
Species: Eucalyptus grandis
Database: MapMan bin assignment (PLAZA 5.0)
Identifier: 23.5.1.1.6.3
Parent bin: Protein translocation > nucleus > nucleocytoplasmic transport > nuclear pore complex (NPC) > central subcomplex

Genes assigned to this bin (1):
- LOC104457250 (nuclear pore complex protein NUP58)
